MapMan bin: Chromatin organisation > post-translational histone modification > histone acetylation > NuA4 histone acetyltransferase complex > assembly platform > platform component EAF1
Species: Schrenkiella parvula
Database: MapMan bin assignment (PLAZA 5.0)
Identifier: 12.3.1.1.2.1
Parent bin: Chromatin organisation > post-translational histone modification > histone acetylation > NuA4 histone acetyltransferase complex > assembly platform

Genes assigned to this bin (3):
- Sp3g22600
- Sp7g10520
- SpUn0027_0080
